Inorganic Ion Transport and Metabolism in Tenacibaculum dicentrarchi AY7486TD
Subsystem of EMBL GEMs Tenacibaculum dicentrarchi AY7486TD, a genome-scale metabolic model of Tenacibaculum dicentrarchi AY7486TD. It holds 29 reactions and 12 genes.
The model file names no subsystems; reactions are grouped by the subsystem or pathway that their identifiers have in BiGG, VMH, KEGG or MetaCyc, so a group may be only a fragment of its pathway.

reaction | equation | compartment | EC | gene rule | PMID
Arsenate reductase | Arsenate + 2 Reduced glutathione → Arsenite + Oxidized glutathione + H2O | cytosol | 1.20.4.1 | WP_058885268.1 | -
Calcium / sodium antiporter (1:1) | Calcium [cytosol] + Sodium [periplasm] ⇌ Sodium [cytosol] + Calcium [periplasm] | several | - | WP_058885638.1 | -
Chloride transport out via proton antiport (2:1) (periplasm) | H+ [cytosol] + 2 Chloride [periplasm] → 2 Chloride [cytosol] + H+ [periplasm] | several | - | - | -
Cobalt transport in via permease (no H+) | Co2+ [periplasm] → Co2+ [cytosol] | several | - | - | -
Copper transport in via permease (no H+) | Cu2+ [periplasm] → Cu2+ [cytosol] | several | - | - | -
Cyanide sulfurtransferase (periplasmic) | Hydrogen cyanide + Thiosulfate → H+ + Sulfite + Thiocyanate | periplasm | 2.8.1.1 | WP_058886055.1 | -
FMNH2-dependent monooxygenase | Reduced FMN + Isethionic acid + O2 → FMN + Glycolaldehyde + H+ + H2O + Sulfite | cytosol | 1.14.14.5 | - | -
FMNH2-dependent monooxygenase (butanesulfonate) | Butanesulfonate + Reduced FMN + O2 → Butanal + FMN + H+ + H2O + Sulfite | cytosol | 1.14.14.5 | - | -
Iron (II) transport via ABC system (periplasm) | ATP [cytosol] + H2O [cytosol] + Fe2+ [periplasm] → ADP [cytosol] + Fe2+ [cytosol] + H+ [cytosol] + Phosphate [cytosol] | several | - | WP_058884282.1 | -
Iron (III) transport via ABC system (periplasm to cytoplasm) | ATP [cytosol] + H2O [cytosol] + Fe3+ [periplasm] → ADP [cytosol] + Fe3+ [cytosol] + H+ [cytosol] + Phosphate [cytosol] | several | 3.6.3.30 | WP_058885113.1 and WP_058885114.1 and WP_058886264.1 | -
Fe-enterobactin transport via ABC system (periplasm) | ATP [cytosol] + H2O [cytosol] + Fe-enterobactin [periplasm] → ADP [cytosol] + Fe-enterobactin [cytosol] + H+ [cytosol] + Phosphate [cytosol] | several | 3.6.3.34 | - | -
Fe-enterobactin reduction (Fe(III)-unloading) | 2 Fe-enterobactin + Reduced riboflavin → 2 Enterochelin + 2 Fe2+ + 2 H+ + Riboflavin | cytosol | - | - | -
Enterochelin transport (secretion periplasm) | Enterochelin [periplasm] + H+ [periplasm] → H+ [cytosol] + Enterochelin [extracellular space] | several | - | - | -
Potassium transport in via proton symport (periplasm) | H+ [periplasm] + Potassium [periplasm] → H+ [cytosol] + Potassium [cytosol] | several | - | WP_058885448.1 or WP_058885607.1 | -
Magnesium (Mg+2) ABC transporter (ubtake, periplasm) | ATP [cytosol] + H2O [cytosol] + Magnesium [periplasm] → ADP [cytosol] + H+ [cytosol] + Magnesium [cytosol] + Phosphate [cytosol] | several | 3.6.3.2 | WP_058886124.1 | -
Sodium proton antiporter (H:NA is 1.5) (periplasm) | 2 Sodium [cytosol] + 3 H+ [periplasm] → 3 H+ [cytosol] + 2 Sodium [periplasm] | several | - | WP_058884349.1 | -
Ammonia reversible transport (periplasm) | Ammonium [periplasm] ⇌ Ammonium [cytosol] | several | - | none (spontaneous) | -
NO transport (diffusion) | Nitric oxide [periplasm] ⇌ Nitric oxide [cytosol] | several | - | none (spontaneous) | -
O2 transport via diffusion (periplasm) | O2 [periplasm] ⇌ O2 [cytosol] | several | - | none (spontaneous) | -
Salmochelin s2 Fe III import | H+ [periplasm] + Salmochelin-S2-Fe-III [extracellular space] → H+ [cytosol] + Salmochelin-S2-Fe-III [periplasm] | several | - | WP_083501106.1 | -
Salmochelin s2 Fe III transport via ABC system periplasm | ATP [cytosol] + H2O [cytosol] + Salmochelin-S2-Fe-III [periplasm] → ADP [cytosol] + H+ [cytosol] + Phosphate [cytosol] + Salmochelin-S2-Fe-III [cytosol] | several | - | - | -
Salmochelin s2 Fe III reduction and offloading | Reduced riboflavin + 2 Salmochelin-S2-Fe-III → 2 Fe2+ + 2 H+ + Riboflavin + 2 Salmochelin-S2 | cytosol | - | - | -
Salmochelin s2 hydrolase | H2O + Salmochelin-S2 → Salmochelin-S1 + Salmochelin-SX | cytosol | - | - | -
Salmochelin s1 hydrolase | H2O + Salmochelin-S1 → 2,3-dihydroxybenzoylserine + Salmochelin-SX | cytosol | - | - | -
Salmochelin S4 Fe III transport via ABC system periplasm | ATP [cytosol] + H2O [cytosol] + Salmochelin-S4-Fe-III [periplasm] → ADP [cytosol] + H+ [cytosol] + Phosphate [cytosol] + Salmochelin-S4-Fe-III [cytosol] | several | - | - | -
Salmochelin S4 Fe III reduction Fe III unloading | Reduced riboflavin + 2 Salmochelin-S4-Fe-III → 2 Fe2+ + 2 H+ + Riboflavin + 2 Salmochelin-S4 | cytosol | - | - | -
Salmochelin S4 transport secretion periplasm | H+ [periplasm] + Salmochelin-S4 [periplasm] → H+ [cytosol] + Salmochelin-S4 [extracellular space] | several | - | - | -
Sulfate transport in via proton symport (periplasm to cytoplasm) | H+ [periplasm] + Sulfate [periplasm] → H+ [cytosol] + Sulfate [cytosol] | several | - | - | -
Zinc transport in via permease (no H+) | Zinc [periplasm] → Zinc [cytosol] | several | - | - | -